Folate Metabolism in Anaerococcus pacaensis 9403502
Subsystem of EMBL GEMs Anaerococcus pacaensis 9403502, a genome-scale metabolic model of Anaerococcus pacaensis 9403502. It holds 8 reactions and 6 genes.
The model file names no subsystems; reactions are grouped by the subsystem or pathway that their identifiers have in BiGG, VMH, KEGG or MetaCyc, so a group may be only a fragment of its pathway.

1. Formate-tetrahydrofolate ligase, EC 6.3.4.3
   ATP + Formate + 5,6,7,8-Tetrahydrofolate → 10-Formyltetrahydrofolate + ADP + Phosphate  (cytosol)
   Genes: WP_019191536.1 or WP_019192799.1

2. Methenyltetrahydrofolate cyclohydrolase, EC 3.5.4.9
   H2O + 5,10-Methenyltetrahydrofolate ⇌ 10-Formyltetrahydrofolate + H+  (cytosol)
   Genes: WP_019191536.1 or WP_019192799.1

3. Glycolaldehyde dehydrogenase, EC 1.2.1.21
   Glycolaldehyde + H2O + NAD+ → Glycolate + 2 H+ + NADH  (cytosol)
   Genes: WP_034427868.1

4. Methylenetetrahydrofolate dehydrogenase (NADP), EC 1.5.1.5
   5,10-Methylenetetrahydrofolate + NADP+ ⇌ 5,10-Methenyltetrahydrofolate + NADPH  (cytosol)
   Genes: WP_019192799.1

5. Tetrahydrofolate aminomethyltransferase, EC 2.1.2.10
   H2O + 5,10-Methenyltetrahydrofolate → 5-Formyltetrahydrofolate + H+  (cytosol)
   Genes: WP_019191605.1

6. 5 formethyltetrahydrofolate cyclo ligase, EC 6.3.3.2
   5-Formyltetrahydrofolate + ATP → ADP + 5,10-Methenyltetrahydrofolate + Phosphate  (cytosol)
   Genes: WP_019191803.1

7. Dihydrofolate reductase
   7,8-Dihydrofolate + NADP+ ⇌ NADPH + Folate  (cytosol)
   Genes: WP_019191248.1

8. Folate reductase, EC 1.5.1.3
   NADPH + Folate → 7,8-Dihydrofolate + NADP+  (cytosol)
   Genes: WP_019191248.1

Genes: WP_019191248.1, WP_019191803.1, WP_019191536.1, WP_019192799.1, WP_034427868.1, WP_019191605.1